Genes associated with the development of rheumatoid arthritis
Organism: Mus musculus. WikiPathways WP5033.
This pathway was inferred from Homo sapiens pathway WP5033.gpml (WP5033_r141760) with a 94.0% conversion rate.
Classified as: B cell; disease pathway; rheumatoid arthritis; T cell

Some initial seed info about rheumatoid arthritis and the four genes that may be involved in the disease. Of these, the cited literature is not clear about the role (if any) of PADI4.


Also drawn, without a connecting line: Traf1; Blk; H2-Eb2; Ptpn22 {R620W, -1123G>C}; Il6st; Cd40; Ciita; Stat4; Padi4 {C17336144T}; Ctla4; FCRL3; Ccr6; Slc22a4; Cd244a; Irf5; Phf19; Il2ra; Itgav

Gene products (17): Phf19, Ptpn22, Ciita, Traf1, Slc22a4, H2-Eb2, Padi4, Il6st, Stat4, Blk, Cd40, Cd244a, Irf5, Ctla4, Ccr6, Il2ra, Itgav

Linked pathways: Chronic inflammation; Citrullination
Diagram labels: B cells; Cytokines; Other; T cells
Notes on components:
- Phf19: rs1953126 associated with RA
- Il2ra: rs1953126 associated with RA
- Itgav: rs1953126 associated with RA
Literature for components:
- FCRL3: PMID 18087673
- Ptpn22 {R620W, -1123G>C}: PMID 15208781, 16175503
- Ciita: PMID 15821736
- Traf1: PMID 25167330
- Slc22a4: PMID 18087673
- H2-Eb2: PMID 17010589, 2446635
- Padi4 {C17336144T}: PMID 15731287, 12833157, 15485997
- Il6st: PMID 25167330
- Stat4: PMID 25167330
- Blk: PMID 25167330
- Cd40: PMID 25167330
- Cd244a: PMID 25167330
- Irf5: PMID 25167330
- Ctla4: PMID 25167330
- Ccr6: PMID 25167330
References:
- Barton A et al. (2005) Investigation of polymorphisms in the PADI4 gene in determining severity of inflammatory polyarthritis. Ann Rheum Dis. PMID 15731287
- Swanberg M et al. (2005) MHC2TA is associated with differential MHC molecule expression and susceptibility to rheumatoid arthritis, multiple sclerosis and myocardial infarction. Nat Genet. PMID 15821736
- Begovich AB et al. (2004) A missense single-nucleotide polymorphism in a gene encoding a protein tyrosine phosphatase (PTPN22) is associated with rheumatoid arthritis. Am J Hum Genet. PMID 15208781
- Gregersen PK (2005) Pathways to gene identification in rheumatoid arthritis: PTPN22 and beyond. Immunol Rev. PMID 15790351
- Viken MK et al. (2007) The PTPN22 promoter polymorphism -1123G>C association cannot be distinguished from the 1858C>T association in a Norwegian rheumatoidarthritis material. Tissue Antigens. PMID 17661906
- Klareskog L et al. (2006) Genes, environment and immunity in the development of rheumatoid arthritis. Curr Opin Immunol. PMID 17010589
- Takata Y et al. (2008) Replication of reported genetic associations of PADI4, FCRL3, SLC22A4 and RUNX1 genes with rheumatoid arthritis: results of an independent Japanese population and evidence from meta-analysis of East Asian studies. J Hum Genet. PMID 18087673
- Silman AJ et al. (1993) Twin concordance rates for rheumatoid arthritis: results from a nationwide study. Br J Rheumatol. PMID 8402000
- Suzuki A et al. (2003) Functional haplotypes of PADI4, encoding citrullinating enzyme peptidylarginine deiminase 4, are associated with rheumatoid arthritis. Nat Genet. PMID 12833157
- Gregersen PK et al. (1987) The shared epitope hypothesis. An approach to understanding the molecular genetics of susceptibility to rheumatoid arthritis. Arthritis Rheum. PMID 2446635
- Caponi L et al. (2005) A family based study shows no association between rheumatoid arthritis and the PADI4 gene in a white French population. Ann Rheum Dis. PMID 15485997
- van Oene M et al. (2005) Association of the lymphoid tyrosine phosphatase R620W variant with rheumatoid arthritis, but not Crohn's disease, in Canadian populations. Arthritis Rheum. PMID 15986374
- Carlton VE et al. (2005) PTPN22 genetic variation: evidence for multiple variants associated with rheumatoid arthritis. Am J Hum Genet. PMID 16175503
- Firestein GS (2014) The disease formerly known as rheumatoid arthritis. Arthritis Res Ther. PMID 25167330